A KEGG organism pathway
Organism: Candidatus Micrarchaeum sp. A_DKE (Prokaryotes > Archaea > Microcaldota > Micrarchaeum)
Derived from the reference map by orthology, which does not show that the pathway is active here.
Only part of this genome's gene assignments is listed here.

Genes:
- Micr_00324: bifunctional malic enzyme oxidoreductase/phosphotransacetylase [K00027; EC 1.1.1.38]
- Micr_00706: cytochrome bd-II oxidase subunit 1 [K00425; EC 7.1.1.7]
- Micr_00707: Cytochrome oxidase subunit II [K00426; EC 7.1.1.7]
- Micr_00345: putative acyltransferase [K00626; EC 2.3.1.9]
- Micr_00952: hybrid sensory histidine kinase BarA [K07678; EC 2.7.13.3]

Name of this pathway: Two-component system - Candidatus Micrarchaeum sp. A_DKE
KEGG pathway miy02020
Class: Environmental Information Processing > Signal transduction

Two-component signal transduction systems enable bacteria to sense, respond, and adapt to changes in their environment or in their intracellular state. Each two-component system consists of a sensor protein-histidine kinase (HK) and a response regulator (RR). In the prototypical two-component pathway, the sensor HK phosphorylates its own conserved His residue in response to a signal(s) in the environment. Subsequently, the phosphoryl group of HK is transferred onto a specific Asp residue on the RR. The activated RR can then effect changes in cellular physiology, often by regulating gene expression. Two-component pathways thus often enable cells to sense and respond to stimuli by inducing changes in transcription.
